Organism: Candidatus Undinarchaeum marinum. Proteins placed by automatic annotation (unreviewed entries).

Other members. Genes: H1011_01440 (A0A832UZU4)

Pathway: protein glycosylation (protein modification) in Candidatus Undinarchaeum marinum.
